AGORA2 Muricomes intestini DSM 29489: Pentose and glucuronate interconversions
Organism: Muricomes intestini DSM 29489
8 reactions and 9 genes.
Reactions are grouped by the subsystem they have in other AGORA2 strains.

1. L-arabinitol:NADP oxidoreductase (ABTOXy), EC 1.1.1.21
   L-arabinitol + NADP+ <-> L-arabinose + H+ + NADPH  (cytoplasm)
   Genes: Muricomes_intestini_DSM_29489__.RAST.CDS.2300 or Muricomes_intestini_DSM_29489__.RAST.CDS.2723

2. L-arabinose isomerase (ARAI), EC 5.3.1.4
   L-arabinose <-> L-Ribulose  (cytoplasm)
   Genes: Muricomes_intestini_DSM_29489__.RAST.CDS.584

3. 2-dehydro-3-deoxygluconokinase (DDGLK), EC 2.7.1.178, 2.7.1.45
   2-Dehydro-3-deoxy-D-gluconate + ATP -> 2-Dehydro-3-deoxy-D-gluconate 6-phosphate + ADP + H+  (cytoplasm)
   Genes: Muricomes_intestini_DSM_29489__.RAST.CDS.2251 or Muricomes_intestini_DSM_29489__.RAST.CDS.384

4. Mannonate oxidoreductase (MANAO), EC 1.1.1.57
   D-Mannonate + NAD+ <-> D-Fructuronate + H+ + NADH  (cytoplasm)
   Genes: Muricomes_intestini_DSM_29489__.RAST.CDS.404

5. L-ribulose-phosphate 4-epimerase (RBP4E), EC 5.1.3.4
   L-Ribulose 5-phosphate <-> D-xylulose 5-phosphate(2-)  (cytoplasm)
   Genes: Muricomes_intestini_DSM_29489__.RAST.CDS.946 or Muricomes_intestini_DSM_29489__.RAST.CDS.982

6. Rhamnulokinase (RMK2), EC 2.7.1.5
   ATP + L-xylulose <-> ADP + H+ + L-Xylulose 1-phosphate  (cytoplasm)
   Genes: Muricomes_intestini_DSM_29489__.RAST.CDS.752

7. UDPglucoseNAD+ oxidoreductase (UDPGDr), EC 1.1.1.22
   H2O + 2 NAD+ + UDPglucose <-> 3 H+ + 2 NADH + UDP-D-glucuronate  (cytoplasm)

8. xylose isomerase (XYLI1), EC 5.3.1.5
   aldehydo-D-xylose <-> D-xylulose  (cytoplasm)

Genes: Muricomes_intestini_DSM_29489__.RAST.CDS.2300, Muricomes_intestini_DSM_29489__.RAST.CDS.2723, Muricomes_intestini_DSM_29489__.RAST.CDS.584, Muricomes_intestini_DSM_29489__.RAST.CDS.2251, Muricomes_intestini_DSM_29489__.RAST.CDS.384, Muricomes_intestini_DSM_29489__.RAST.CDS.404, Muricomes_intestini_DSM_29489__.RAST.CDS.946, Muricomes_intestini_DSM_29489__.RAST.CDS.982, Muricomes_intestini_DSM_29489__.RAST.CDS.752